L-proline degradation into L-glutamate in Ophiocordyceps camponoti-floridani

Class: Amino-acid degradation. Proteins placed by automatic annotation (unreviewed entries).

Sub-pathway: L-glutamate from L-proline
Step 2 of 2: L-glutamate gamma-semialdehyde dehydrogenase (EC 1.2.1.88). Genes: GQ602_007367 (A0A8H4Q159)
  L-glutamate 5-semialdehyde + NAD(+) + H2O = L-glutamate + NADH + 2 H(+) [RHEA:30235]
